L-valine biosynthesis in Pandoraea anhela

Class: Amino-acid biosynthesis. Proteins placed by automatic annotation (unreviewed entries).

Sub-pathway: L-valine from pyruvate
Step 1 of 4: acetolactate synthase (EC 2.2.1.6). Genes: PAN31108_00265 (A0A5E4RNU3), ilvH (PAN31108_00564, A0A5E4S337), PAN31108_00565 (A0A5E4S3Q1), PAN31108_03145 (A0A5E4WDB0)
  2 pyruvate + H(+) = (2S)-2-acetolactate + CO2 [RHEA:25249]
Step 2 of 4: ketol-acid reductoisomerase (NADP(+)) (EC 1.1.1.86); ketol-acid reductoisomerase [NAD(P)(+)] (EC 1.1.1.383). Genes: ilvC (PAN31108_00563, A0A5E4S3L2)
  (2R)-2,3-dihydroxy-3-methylbutanoate + NADP(+) = (2S)-2-acetolactate + NADPH + H(+) [RHEA:22068]
  (2R,3R)-2,3-dihydroxy-3-methylpentanoate + NADP(+) = (S)-2-ethyl-2-hydroxy-3-oxobutanoate + NADPH + H(+) [RHEA:13493]
Step 3 of 4: dihydroxy-acid dehydratase (EC 4.2.1.9). Genes: ilvD (PAN31108_02369, A0A5E4V262)
  (2R)-2,3-dihydroxy-3-methylbutanoate = 3-methyl-2-oxobutanoate + H2O [RHEA:24809]
  (2R,3R)-2,3-dihydroxy-3-methylpentanoate = (S)-3-methyl-2-oxopentanoate + H2O [RHEA:27694]
Step 3 of 4: dihydroxy-acid dehydratase (EC 4.2.1.9). Genes: ilvD (PAN31108_02368, A0A5E4V244)
  (2R,3R)-2,3-dihydroxy-3-methylpentanoate = (S)-3-methyl-2-oxopentanoate + H2O [RHEA:27694]
  (2R)-2,3-dihydroxy-3-methylbutanoate = 3-methyl-2-oxobutanoate + H2O [RHEA:24809]
Step 4 of 4: branched-chain-amino-acid transaminase (EC 2.6.1.42). Genes: PAN31108_04280 (A0A5E4Y529)
  L-isoleucine + 2-oxoglutarate = (S)-3-methyl-2-oxopentanoate + L-glutamate [RHEA:24801]
  L-valine + 2-oxoglutarate = 3-methyl-2-oxobutanoate + L-glutamate [RHEA:24813]
  L-leucine + 2-oxoglutarate = 4-methyl-2-oxopentanoate + L-glutamate [RHEA:18321]
